EMBL GEMs Treponema porcinum ATCC BAA 908: Alanine and Aspartate Metabolism
Organism: Treponema porcinum ATCC BAA 908
7 reactions and 9 genes.
The model file names no subsystems; reactions are grouped by the subsystem or pathway that their identifiers have in BiGG, VMH, KEGG or MetaCyc, so a group may be only a fragment of its pathway.

1. Alanine racemase (ALAR), EC 5.1.1.1
   L-Alanine <-> D-Alanine  (cytosol)
   Genes: alr

2. L-alanine transaminase (ALATA_L), EC 2.6.1.2
   2-Oxoglutarate + L-Alanine <-> L-Glutamate + Pyruvate  (cytosol)
   Genes: B5D55_RS00925

3. Aspartate transaminase (ASPTA), EC 2.6.1.1
   2-Oxoglutarate + L-Aspartate <-> L-Glutamate + Oxaloacetate  (cytosol)
   Genes: B5D55_RS02895 or B5D55_RS09220 or B5D55_RS09240

4. Aspartate semialdehyde dehydrogenase  irreversible (ASADi), EC 1.2.1.11
   4-Phospho-L-aspartate + H+ + NADPH -> L-Aspartate 4-semialdehyde + NADP+ + Phosphate  (cytosol)
   Genes: asd

5. Asparagine synthase (glutamine-hydrolysing) (ASNS1), EC 6.3.5.4
   L-Aspartate + ATP + L-Glutamine + H2O -> AMP + L-Asparagine + L-Glutamate + H+ + Diphosphate  (cytosol)
   Genes: asnB

6. Asparagine synthetase (ASNS2), EC 6.3.1.1
   L-Aspartate + ATP + Ammonium -> AMP + L-Asparagine + H+ + Diphosphate  (cytosol)
   Genes: asnA

7. L-aspartate oxidase (ASPO1), EC 1.4.3.2
   L-Aspartate + H2O + O2 -> Hydrogen peroxide + Ammonium + Oxaloacetate  (cytosol)
   Genes: B5D55_RS09595

Genes: alr, B5D55_RS00925, asd, asnB, asnA, B5D55_RS09595, B5D55_RS02895, B5D55_RS09220, B5D55_RS09240